DUMP biosynthesis in Halorubrum saccharovorum DSM 1137

Class: Pyrimidine metabolism. Proteins placed by automatic annotation (unreviewed entries).

Sub-pathway: dUMP from dCTP (dUTP route)
Step 1 of 2: dCTP deaminase (EC 3.5.4.13). Genes: dcd (C471_12416, M0DT98)
  dCTP + H2O + H(+) = dUTP + NH4(+) [RHEA:22680]
